Fatty acid degradation - Asticcacaulis sp. ZE23SCel15
KEGG pathway asti00071
Organism: Asticcacaulis sp. ZE23SCel15 (Prokaryotes > Bacteria > Alphaproteobacteria > Asticcacaulis)
Genes are placed on KEGG's reference pathway by orthology. The organism may not use every step.
Class: Metabolism > Lipid metabolism

Reactions:
* trans-Hexadec-2-enoyl-CoA <=> (S)-3-Hydroxyhexadecanoyl-CoA. (S)-3-Hydroxyhexadecanoyl-CoA <=> trans-Hexadec-2-enoyl-CoA + H2O (R04738, EC 4.2.1.17). Catalysed by 3-hydroxyacyl-CoA dehydrogenase / enoyl-CoA hydratase / 3-hydroxybutyryl-CoA epimerase: Q1W73_16325.
* (S)-3-Hydroxyhexadecanoyl-CoA <=> 3-Oxopalmitoyl-CoA. (S)-3-Hydroxyhexadecanoyl-CoA + NAD+ <=> 3-Oxopalmitoyl-CoA + NADH + H+ (R04737, EC 1.1.1.35). Catalysed by 3-hydroxyacyl-CoA dehydrogenase / enoyl-CoA hydratase / 3-hydroxybutyryl-CoA epimerase: Q1W73_16325.
* trans-Tetradec-2-enoyl-CoA <=> (S)-3-Hydroxytetradecanoyl-CoA. (S)-3-Hydroxytetradecanoyl-CoA <=> trans-Tetradec-2-enoyl-CoA + H2O (R04740, EC 4.2.1.17). Catalysed by 3-hydroxyacyl-CoA dehydrogenase / enoyl-CoA hydratase / 3-hydroxybutyryl-CoA epimerase: Q1W73_16325.
* (S)-3-Hydroxytetradecanoyl-CoA <=> 3-Oxotetradecanoyl-CoA. (S)-3-Hydroxytetradecanoyl-CoA + NAD+ <=> 3-Oxotetradecanoyl-CoA + NADH (R04739, EC 1.1.1.35). Catalysed by 3-hydroxyacyl-CoA dehydrogenase / enoyl-CoA hydratase / 3-hydroxybutyryl-CoA epimerase: Q1W73_16325.
* 2-trans-Dodecenoyl-CoA <=> (S)-3-Hydroxydodecanoyl-CoA. (S)-3-Hydroxydodecanoyl-CoA <=> 2-trans-Dodecenoyl-CoA + H2O (R04170, EC 4.2.1.17). Catalysed by 3-hydroxyacyl-CoA dehydrogenase / enoyl-CoA hydratase / 3-hydroxybutyryl-CoA epimerase: Q1W73_16325.
* (S)-3-Hydroxydodecanoyl-CoA <=> 3-Oxododecanoyl-CoA. (S)-3-Hydroxydodecanoyl-CoA + NAD+ <=> 3-Oxododecanoyl-CoA + NADH + H+ (R04741, EC 1.1.1.35). Catalysed by 3-hydroxyacyl-CoA dehydrogenase / enoyl-CoA hydratase / 3-hydroxybutyryl-CoA epimerase: Q1W73_16325.
* trans-Dec-2-enoyl-CoA <=> (S)-Hydroxydecanoyl-CoA. (S)-Hydroxydecanoyl-CoA <=> trans-Dec-2-enoyl-CoA + H2O (R04744, EC 4.2.1.17). Catalysed by 3-hydroxyacyl-CoA dehydrogenase / enoyl-CoA hydratase / 3-hydroxybutyryl-CoA epimerase: Q1W73_16325.
* trans-Oct-2-enoyl-CoA <=> (S)-3-Hydroxyoctanoyl-CoA. (S)-3-Hydroxyoctanoyl-CoA <=> trans-Oct-2-enoyl-CoA + H2O (R04746, EC 4.2.1.17). Catalysed by 3-hydroxyacyl-CoA dehydrogenase / enoyl-CoA hydratase / 3-hydroxybutyryl-CoA epimerase: Q1W73_16325.
* (S)-3-Hydroxyoctanoyl-CoA <=> 3-Oxooctanoyl-CoA. (S)-3-Hydroxyoctanoyl-CoA + NAD+ <=> 3-Oxooctanoyl-CoA + NADH + H+ (R04745, EC 1.1.1.35). Catalysed by 3-hydroxyacyl-CoA dehydrogenase / enoyl-CoA hydratase / 3-hydroxybutyryl-CoA epimerase: Q1W73_16325.
* trans-Hex-2-enoyl-CoA <=> (S)-Hydroxyhexanoyl-CoA. (S)-Hydroxyhexanoyl-CoA <=> trans-Hex-2-enoyl-CoA + H2O (R04749, EC 4.2.1.17). Catalysed by 3-hydroxyacyl-CoA dehydrogenase / enoyl-CoA hydratase / 3-hydroxybutyryl-CoA epimerase: Q1W73_16325.
* (S)-Hydroxyhexanoyl-CoA <=> 3-Oxohexanoyl-CoA. (S)-Hydroxyhexanoyl-CoA + NAD+ <=> 3-Oxohexanoyl-CoA + NADH + H+ (R04748, EC 1.1.1.35). Catalysed by 3-hydroxyacyl-CoA dehydrogenase / enoyl-CoA hydratase / 3-hydroxybutyryl-CoA epimerase: Q1W73_16325.
* 3-Oxohexanoyl-CoA <=> Butanoyl-CoA + Acetyl-CoA. Acetyl-CoA + Butanoyl-CoA <=> CoA + 3-Oxohexanoyl-CoA (R01177, EC 2.3.1.9). Catalysed by acetyl-CoA C-acetyltransferase: Q1W73_09335, Q1W73_16330.
* Crotonoyl-CoA <=> (S)-3-Hydroxybutanoyl-CoA. (S)-3-Hydroxybutanoyl-CoA <=> Crotonoyl-CoA + H2O (R03026, EC 4.2.1.17). Catalysed by 3-hydroxyacyl-CoA dehydrogenase / enoyl-CoA hydratase / 3-hydroxybutyryl-CoA epimerase: Q1W73_16325.
* (S)-3-Hydroxybutanoyl-CoA <=> Acetoacetyl-CoA. (S)-3-Hydroxybutanoyl-CoA + NAD+ <=> Acetoacetyl-CoA + NADH + H+ (R01975, EC 1.1.1.35). Catalysed by 3-hydroxyacyl-CoA dehydrogenase / enoyl-CoA hydratase / 3-hydroxybutyryl-CoA epimerase: Q1W73_16325.
* Acetoacetyl-CoA <=> Acetyl-CoA. 2 Acetyl-CoA <=> CoA + Acetoacetyl-CoA (R00238, EC 2.3.1.9). Catalysed by acetyl-CoA C-acetyltransferase: Q1W73_09335, Q1W73_16330.
* (S)-3-Hydroxybutanoyl-CoA <=> (R)-3-Hydroxybutanoyl-CoA (R03276, EC 5.1.2.3). Catalysed by 3-hydroxyacyl-CoA dehydrogenase / enoyl-CoA hydratase / 3-hydroxybutyryl-CoA epimerase: Q1W73_16325.
* Acyl-carrier protein + Long-chain fatty acid <=> Long-chain acyl-[acyl-carrier protein]. ATP + Long-chain fatty acid + Acyl-carrier protein <=> AMP + Diphosphate + Long-chain acyl-[acyl-carrier protein] (R01406, EC 6.2.1.20). Catalysed by acyl-[acyl-carrier-protein]-phospholipid O-acyltransferase / long-chain-fatty-acid--[acyl-carrier-protein] ligase: Q1W73_13345.
* Glutaryl-CoA => Crotonoyl-CoA. Glutaryl-CoA + FAD <=> FADH2 + Crotonoyl-CoA + CO2 (R02487, EC 1.3.8.6). Catalysed by glutaryl-CoA dehydrogenase: Q1W73_02270, Q1W73_16955.
* Primary alcohol <=> Aldehyde. Primary alcohol + NAD+ <=> Aldehyde + NADH + H+ (R00623, EC 1.1.1.1). Catalysed by S-(hydroxymethyl)glutathione dehydrogenase / alcohol dehydrogenase: Q1W73_11225.
* Oxidized rubredoxin => Reduced rubredoxin. 2 Reduced rubredoxin + NAD+ + H+ <=> 2 Oxidized rubredoxin + NADH (R02000, EC 1.18.1.3). Catalysed by 3-phenylpropionate/trans-cinnamate dioxygenase ferredoxin reductase component: Q1W73_14830.
